Asparagine biosynthesis in Nitrospirillum amazonense CBAmc

Genome GCF_000730165.1 (Alphaproteobacteria); 1 of 2 orthologous groups present.

- AsnB, Asparagine synthetase B (glutamine-hydrolyzing) (COG0367; EC 6.3.5.4): Y958_RS27760 (WP_088875060.1, 642 aa)
Not found in this genome: AsnA (COG2502)
